S-adenosyl-L-methionine biosynthesis in Brochothrix campestris FSL F6-1037

Class: Amino-acid biosynthesis. Proteins placed by automatic annotation (unreviewed entries).

Sub-pathway: S-adenosyl-L-methionine from L-methionine
Step 1 of 1: methionine adenosyltransferase (EC 2.5.1.6). Genes: metK (BCAMP_00885, W7D9X7)
  L-methionine + ATP + H2O = S-adenosyl-L-methionine + phosphate + diphosphate [RHEA:21080]
